Organism: Gossypium hirsutum
Source: MapMan bin assignment (PLAZA 5.0)

Genes assigned to this bin (8):
Gohir.A11G231400, Gohir.D11G242700, Gohir.D04G189200, Gohir.A13G097300, Gohir.D13G167000, Gohir.A13G164100, Gohir.D13G101300, Gohir.A04G144700

MapMan bin: RNA processing > RNA surveillance > exosome complex > associated co-factor activities > exoribonuclease (RRP6L)
Identifier: 16.4.1.2.1
Parent bin: RNA processing > RNA surveillance > exosome complex > associated co-factor activities
